A KEGG organism pathway
Organism: Lactobacillus xylocopicola (Prokaryotes > Bacteria > Bacilli > Lactobacillus)
Derived from the reference map by orthology, which does not show that the pathway is active here.

Reactions
- L-Arginine <=> D-Arginine (R00567, EC 5.1.1.10). Catalysed by amino-acid racemase: KIM322_00430.
- L-Alanine <=> D-Alanine (R00401, EC 5.1.1.1). Catalysed by alanine racemase: alr (KIM322_12020).
- D-Alanine => D-Alanyl-D-alanine. ATP + 2 D-Alanine <=> ADP + Orthophosphate + D-Alanyl-D-alanine (R01150, EC 6.3.2.4). Catalysed by D-alanine-D-alanine ligase: ddl (KIM322_01400).
- D-Alanine => O-D-Alanyl-poly(ribitol phosphate). ATP + D-Alanine + Poly(ribitol phosphate) <=> AMP + Diphosphate + O-D-Alanyl-poly(ribitol phosphate) (R02718, EC 6.1.1.13). Catalysed by D-alanine--poly(phosphoribitol) ligase subunit 1: dltA (KIM322_14830); D-alanine--poly(phosphoribitol) ligase subunit 2: dltC (KIM322_14810).
- L-Aspartate <=> D-Aspartate (R00491, EC 5.1.1.13). Catalysed by aspartate racemase: KIM322_02270.
- L-Glutamine <=> D-Glutamine (R00579, EC 5.1.1.10). Catalysed by amino-acid racemase: KIM322_00430.
- D-Glutamate => UDP-N-acetylmuramoyl-L-alanyl-D-glutamate. ATP + UDP-N-acetylmuramoyl-L-alanine + D-Glutamate <=> ADP + Orthophosphate + UDP-N-acetylmuramoyl-L-alanyl-D-glutamate (R02783, EC 6.3.2.9). Catalysed by UDP-N-acetylmuramoylalanine--D-glutamate ligase: murD (KIM322_06580).
- L-Glutamate <=> D-Glutamate (R00260, EC 5.1.1.3). Catalysed by glutamate racemase: murI (KIM322_03510).
- L-Serine <=> D-Serine (R00589, EC 5.1.1.10). Catalysed by amino-acid racemase: KIM322_00430.
- L-Ornithine <=> D-Ornithine (R00672, EC 5.1.1.10). Catalysed by amino-acid racemase: KIM322_00430.
- L-Cysteine <=> D-Cysteine (R00903, EC 5.1.1.10). Catalysed by amino-acid racemase: KIM322_00430.
- LL-2,6-Diaminoheptanedioate <=> meso-2,6-Diaminoheptanedioate (R02735, EC 5.1.1.7). Catalysed by diaminopimelate epimerase: dapF (KIM322_14540).
- meso-2,6-Diaminoheptanedioate => L-Lysine. meso-2,6-Diaminoheptanedioate <=> L-Lysine + CO2 (R00451, EC 4.1.1.20). Catalysed by diaminopimelate decarboxylase: lysA (KIM322_14520).
- L-Lysine <=> D-Lysine (R00460, EC 5.1.1.10). Catalysed by amino-acid racemase: KIM322_00430.

Name of this pathway: D-Amino acid metabolism - Lactobacillus xylocopicola
KEGG pathway lxo00470
Class: Metabolism > Metabolism of other amino acids
